Organism: Thermodesulfobium acidiphilum. Proteins placed by automatic annotation (unreviewed entries).

Sub-pathway: S-adenosyl-L-methionine from L-methionine
Step 1 of 1: methionine adenosyltransferase (EC 2.5.1.6). Genes: metK (TDSAC_1753, A0A2R4W2N9)
  L-methionine + ATP + H2O = S-adenosyl-L-methionine + phosphate + diphosphate [RHEA:21080]

Pathway: S-adenosyl-L-methionine biosynthesis (amino-acid biosynthesis) in Thermodesulfobium acidiphilum.
